Ergosterol biosynthesis in Fusarium verticillioides 7600

Class: Steroid metabolism. Proteins placed by automatic annotation (unreviewed entries).

Other members. Genes: FVEG_07949 (W7MUE3)
